Organism: Bos taurus

Receptors in cell-cell communication lists:
1. GRPR: listed by ConnectomeDB2025; inferred from the human pair; PMID 1720612
2. NMBR: listed by ConnectomeDB2025; inferred from the human pair; PMID 10454496, 7838118, 8253343, 8392057

Ligand: NMB
Protein name: Neuromedin-B